MapMan bin: Protein biosynthesis
Species: Solanum lycopersicum
Database: MapMan bin assignment (MapMan store resource 539)
Identifier: 17
Child terms with annotated genes: Protein biosynthesis > ribosome biogenesis (344); Protein biosynthesis > aminoacyl-tRNA synthetase activities (49); Protein biosynthesis > translation initiation (71); Protein biosynthesis > translation elongation (32); Protein biosynthesis > translation termination (2); Protein biosynthesis > organelle machinery (272)

Protein biosynthesis > ribosome biogenesis (344):
ACI29, ACI39, ArcA1, ArcA2, EIF6, L23, LOC101055607, LOC101243758, LOC101244320, LOC101244604, LOC101244617, LOC101244902, LOC101244904, LOC101245205, LOC101245264, LOC101245356, LOC101245392, LOC101245494, LOC101245686, LOC101245737, LOC101245739, LOC101245772, LOC101245794, LOC101245873, LOC101245956,
LOC101246000, LOC101246068, LOC101246077, LOC101246256, LOC101246325, LOC101246578, LOC101246658, LOC101246828, LOC101246850, LOC101246906, LOC101246988, LOC101247070, LOC101247282, LOC101247310, LOC101247574, LOC101247757, LOC101247801, LOC101247928, LOC101248112, LOC101248232, LOC101248251, LOC101248302, LOC101248558, LOC101248915, LOC101249089,
LOC101249118, LOC101249211, LOC101249254, LOC101249290, LOC101249479, LOC101249649, LOC101249690, LOC101249784, LOC101249905, LOC101249976, LOC101249995, LOC101250510, LOC101250547, LOC101250574, LOC101250712, LOC101250778, LOC101250808, LOC101251086, LOC101251263, LOC101251281, LOC101251486, LOC101251592, LOC101251819, LOC101251881, LOC101251893,
LOC101251902, LOC101252008, LOC101252133, LOC101252219, LOC101252341, LOC101252403, LOC101252594, LOC101252639, LOC101252716, LOC101252719, LOC101252860, LOC101252872, LOC101252877, LOC101252946, LOC101253000, LOC101253011, LOC101253039, LOC101253089, LOC101253133, LOC101253152, LOC101253268, LOC101253271, LOC101253316, LOC101253452, LOC101253490,
LOC101253617, LOC101253879, LOC101253922, LOC101254027, LOC101254082, LOC101254131, LOC101254152, LOC101254162, LOC101254200, LOC101254236, LOC101254318, LOC101254603, LOC101254633, LOC101254771, LOC101255078, LOC101255184, LOC101255281, LOC101255588, LOC101255804, LOC101255809, LOC101255904, LOC101255995, LOC101256087, LOC101256398, LOC101256604,
LOC101256841, LOC101256978, LOC101257021, LOC101257063, LOC101257121, LOC101257196, LOC101257282, LOC101257286, LOC101257525, LOC101257580, LOC101257793, LOC101257841, LOC101257911, LOC101258008, LOC101258269, LOC101258363, LOC101258378, LOC101258423, LOC101258502, LOC101258526, LOC101258620, LOC101258649, LOC101258840, LOC101258992, LOC101259128,
LOC101259142, LOC101259162, LOC101259442, LOC101259570, LOC101259584, LOC101259679, LOC101259760, LOC101260390, LOC101260518, LOC101260522, LOC101260604, LOC101261128, LOC101261182, LOC101261215, LOC101261290, LOC101261410, LOC101261441, LOC101261490, LOC101261521, LOC101261678, LOC101261708, LOC101261781, LOC101261850, LOC101262055, LOC101262068,
LOC101262131, LOC101262228, LOC101262297, LOC101262318, LOC101262800, LOC101262929, LOC101263184, LOC101263361, LOC101263568, LOC101263720, LOC101263757, LOC101264059, LOC101264114, LOC101264241, LOC101264431, LOC101264811, LOC101264827, LOC101264962, LOC101265004, LOC101265118, LOC101265312, LOC101265348, LOC101265689, LOC101265769, LOC101265930,
LOC101266399, LOC101266558, LOC101266690, LOC101266720, LOC101267254, LOC101267290, LOC101267297, LOC101267411, LOC101267602, LOC101267653, LOC101267698, LOC101267842, LOC101267909, LOC101268112, LOC101268144, LOC101268580, LOC101268633, LOC101268656, LOC101268693, LOC101268719, LOC101268734, LOC101268743, LOC101268804, LOC101268852, LOC104644735,
LOC104648409, LOC104648652, LOC138336996, LOC544064, LOC778319, RPL3, RPL37, rpl38, RPL8, RPS17, Solyc01g006170, Solyc01g008080, Solyc01g008090, Solyc01g009100, Solyc01g010960, Solyc01g096290, Solyc01g103510, Solyc01g103720, Solyc01g111030, Solyc02g021400, Solyc02g068420, Solyc02g070330, Solyc02g070340, Solyc02g070570, Solyc02g070640,
Solyc02g070650, Solyc02g081810, Solyc02g086240, Solyc02g150130, Solyc03g025520, Solyc03g051900, Solyc03g082375, Solyc03g082570, Solyc03g083290, Solyc03g096360, Solyc03g120080, Solyc03g123640, Solyc04g008460, Solyc04g014720, Solyc04g050380, Solyc04g050390, Solyc04g050400, Solyc04g057860, Solyc04g072260, Solyc04g074900, Solyc04g074910, Solyc04g150158, Solyc04g150159, Solyc05g010470, Solyc05g052810,
Solyc05g054070, Solyc06g007210, Solyc06g009210, Solyc06g034380, Solyc06g050820, Solyc06g053800, Solyc06g064630, Solyc06g069860, Solyc06g071870, Solyc06g071880, Solyc06g073430, Solyc06g073790, Solyc06g073800, Solyc06g074720, Solyc06g075310, Solyc06g082650, Solyc06g082870, Solyc07g005050, Solyc07g042840, Solyc07g053730, Solyc07g055230, Solyc07g063890, Solyc08g007140, Solyc08g008590, Solyc08g075090,
Solyc08g076340, Solyc08g077710, Solyc08g077720, Solyc08g083120, Solyc09g007350, Solyc09g010100, Solyc09g011420, Solyc09g025200, Solyc09g031760, Solyc09g056380, Solyc09g061430, Solyc09g091740, Solyc10g007980, Solyc10g061970, Solyc10g078630, Solyc10g080180, Solyc10g083280, Solyc10g083740, Solyc10g084310, Solyc10g086010, Solyc10g086020, Solyc10g150121, Solyc11g008510, Solyc11g011780, Solyc11g020150,
Solyc11g020350, Solyc11g020490, Solyc11g020877, Solyc11g040220, Solyc11g065670, Solyc11g065980, Solyc11g066280, Solyc11g069440, Solyc12g008700, Solyc12g010350, Solyc12g010930, Solyc12g015770, Solyc12g017290, Solyc12g036450, Solyc12g096220, Solyc12g098330, Solyc12g098940, Solyc12g099025, ubi3

Protein biosynthesis > aminoacyl-tRNA synthetase activities (49):
Solyc05g056260 LOC101244069 LOC101247918 LOC101260692 LOC101254276 LOC101244561 LOC101256769 LOC101251001 Solyc01g090200 LOC101257168 LOC101243628 LOC101266074 LOC101255211 LOC101249307 Solyc02g080990 LOC101251377 LOC101260937 LOC101244106 Solyc08g074410 LOC101244420 LOC101253854 LOC101249471 LOC101255220 Solyc04g074630 LOC101268375
ats1 LOC101251229 LOC101268498 LOC101251038 LOC101267504 LOC101250341 LOC101259201 LOC101249760 Solyc12g019110 Solyc02g069140 LOC101267264 LOC101257430 LOC101247470 LOC101262197 LOC101259000 LOC101261392 LOC101251979 GATB LOC101260238 LOC101250918 LysRS LOC101263161 LOC101268820 LOC101248684

Protein biosynthesis > translation initiation (71):
- ABCF4 (ABC transporter F family member 4)
- eIF(iso)4E (eukaryotic translation initiation factor iso4E)
- eIF(iso)4G (translation initiation factor eIF(iso)4G)
- eIF4E1 (translation initiation factor eIF4E1)
- eIF4E2 (eukaryotic translation initiation factor eIF4E2)
- LOC101244374 (eukaryotic translation initiation factor 2 subunit gamma)
- LOC101244494 (eukaryotic initiation factor 4A-8)
- LOC101245057 (eukaryotic translation initiation factor 4B1)
- LOC101247541 (protein translation factor SUI1 homolog)
- LOC101247963 (protein translation factor SUI1 homolog)
- LOC101248584 (eukaryotic translation initiation factor 3 subunit C)
- LOC101248632 (polyadenylate-binding protein 7-like)
- LOC101248714 (eukaryotic translation initiation factor 4G)
- LOC101248917 (S1-like RNA-binding domain-containing protein)
- LOC101251037 (uncharacterized LOC101251037)
- LOC101252350 (eukaryotic translation initiation factor 3 subunit D)
- LOC101252510 (eukaryotic initiation factor 4A-2)
- LOC101253491 (eukaryotic translation initiation factor 1A)
- LOC101254977 (eukaryotic translation initiation factor 5B)
- LOC101255357 (uncharacterized LOC101255357)
- LOC101255548 (uncharacterized LOC101255548)
- LOC101255595 (eukaryotic translation initiation factor 3 subunit F)
- LOC101255947 (eukaryotic translation initiation factor 3 subunit F)
- LOC101256915 (eukaryotic translation initiation factor 2 subunit gamma-like)
- LOC101257046 (protein translation factor SUI1 homolog 1)
- LOC101257451 (eukaryotic translation initiation factor 2 alpha subunit family protein)
- LOC101257488 (protein translation factor SUI1 homolog)
- LOC101258004 (uncharacterized LOC101258004)
- LOC101258105 (polyadenylate-binding protein 8-like)
- LOC101259786 (eukaryotic translation initiation factor 3 subunit H)
- LOC101260094 (eukaryotic translation initiation factor 3 subunit A-like)
- LOC101260365 (uncharacterized LOC101260365)
- LOC101260819 (uncharacterized LOC101260819)
- LOC101261101 (uncharacterized LOC101261101)
- LOC101261596 (polyadenylate-binding protein 2-like)
- LOC101261788 (uncharacterized LOC101261788)
- LOC101262400 (eukaryotic translation initiation factor 2 subunit gamma)
- LOC101262469 (eukaryotic translation initiation factor 5)
- LOC101262974 (eukaryotic translation initiation factor 5)
- LOC101262979 (eukaryotic translation initiation factor 3 subunit I)
- LOC101263343 (uncharacterized LOC101263343)
- LOC101263839 (eukaryotic translation initiation factor 3 subunit A-like)
- LOC101263957 (translation initiation factor eIF2B subunit delta)
- LOC101264108 (polyadenylate-binding protein 3)
- LOC101265205 (eukaryotic translation initiation factor)
- LOC101265974 (eukaryotic translation initiation factor 3 subunit E)
- LOC101265995 (uncharacterized LOC101265995)
- LOC101266108 (eukaryotic initiation factor 4A-2)
- LOC101266405 (eukaryotic initiation factor 4A-2)
- LOC101266448 (polyadenylate-binding protein 7)
- LOC101266888 (uncharacterized LOC101266888)
- LOC101266955 (eukaryotic translation initiation factor 3 subunit K)
- LOC101267059 (eukaryotic translation initiation factor 3 subunit B)
- LOC101267073 (eukaryotic translation initiation factor NCBP)
- LOC101267876 (uncharacterized LOC101267876)
- LOC104648456 (eukaryotic initiation factor 4A-9-like)
- LOC104648988 (bZIP transcription factor 17-like)
- LOC104649507 (protein translation factor SUI1 homolog)
- Solyc01g102560
- Solyc01g102590
- Solyc03g034430
- Solyc03g034440
- Solyc04g050510
- Solyc06g054400
- Solyc06g062680
- Solyc06g082580
- Solyc07g005780
- Solyc08g014060
- Solyc08g074840
- Solyc08g077700
- Solyc11g044960

Protein biosynthesis > translation elongation (32):
LOC101268350, LOC101249422, Solyc05g012300, LOC101264700, Solyc06g009970, eIF-5A4, Solyc12g088890, eIF-5A2, Solyc08g062910, eIF-5A3, LOC101256980, LOC101254320, LOC101245449, Solyc05g006890, LOC101259434, Solyc01g098000, Solyc10g081820, Solyc11g028090, LOC101248107, Solyc11g150146, Solyc03g115650, LOC101250348, DDTFR10, LOC101249702, LOC101250392,
LOC101249195, Solyc11g069097, Solyc05g012320, DHS, LOC101264686, Solyc06g009960, Solyc06g005060

Protein biosynthesis > translation termination (2):
ABCE1, ABCE2

Protein biosynthesis > organelle machinery (272):
q2mi58, LOC101249313, yp_009430475.1, Solyc00g500245, LOC101245574, LOC101250602, LOC101245116, Solyc07g025200, LOC101247453, LOC101252347, LOC101262888, LOC101247532, LOC101254078, LOC101254712, Solyc11g063600, Solyc09g015330, LOC101257149, Solyc09g015860, LOC101247467, Solyc02g069840, LOC101245346, Solyc11g063720, rps8, LOC101263326, LOC101245683,
LOC101255363, Solyc00g500022, Solyc08g006840, rps2, LOC101246627, Solyc01g009850, LOC101256642, Solyc09g015310, LOC101267706, Solyc00g500100, LOC101261139, LOC101256123, LOC101256335, LOC100037517, Solyc00g500212, LOC101250490, LOC101258511, LOC101260982, LOC101250359, Solyc12g042700, LOC101255358, Solyc10g054060, Solyc03g112190, LOC101263560, LOC101258785,
yp_009430446.1, Solyc03g063770, LOC101257700, Solyc01g090690, Solyc11g063660, Solyc12g042720, Solyc04g009140, LOC101247004, LOC101259190, Solyc03g119380, Solyc00g500137, LOC101268172, yp_009430443.1, rps14, Solyc05g045760, yp_009430445.1, PDF1B, LOC101266248, Solyc11g030940, Solyc00g500076, LOC101266474, LOC101252646, Solyc00g500075, LOC101255964, Solyc00g500320,
Solyc00g500362, LOC101250850, rpl36, Solyc00g500156, ER49, Solyc03g120630, Solyc00g500228, LOC101255201, rps4, Solyc01g098030, LOC101256669, LOC101245244, Solyc01g017085, LOC101245144, Solyc08g074700, Solyc09g050063, Solyc09g050064, LOC101244648, Solyc04g079380, Solyc01g058530, LOC101263844, Solyc00g500143, LOC101265721, LOC101251434, LOC101257607,
LOC101259181, Solyc12g035810, LOC101262501, Solyc06g072470, Solyc04g079790, LOC101250372, LOC101248704, LOC101244556, Solyc04g008800, LOC101248589, Solyc07g008270, Solyc00g500204, Solyc11g043190, Solyc00g180440, Solyc00g500309, Solyc05g045920, rps3, LOC101258337, LOC101260136, Solyc11g010180, LOC101265514, LOC101267936, PDF1A, LOC101252938, Solyc00g021640,
LOC101248615, LOC101248722, LOC101266581, Solyc05g045820, LOC101246947, LOC101257065, q2mi59, Solyc10g038060, LOC101243850, LOC101254999, LOC101263649, Solyc00g500113, LOC101255295, LOC101251273, LOC101244063, LOC101266363, LOC101252093, LOC101258952, LOC101261433, Solyc00g500273, LOC101251184, LOC101244401, Solyc00g500060, rpl16, LOC101250594,
Solyc02g068770, Solyc01g017530, LOC101247851, Solyc07g062190, yp_009430458.1, yp_009430456.1, Solyc04g080630, LOC101252943, LOC101245558, LOC101250874, LOC101254504, LOC101249844, LOC101248877, Solyc02g062910, q2mic2, LOC101256124, LOC101256839, LOC101253561, yp_009430476.1, LOC101252799, LOC101250896, Solyc00g500034, LOC544268, LOC101248086, LOC101268212,
Solyc00g500260, LOC101250811, LOC101256066, Solyc02g090647, LOC101244815, LOC101250331, Solyc01g090693, q2mi54, LOC101268810, LOC101258871, LOC101266952, Solyc12g035850, LOC101267247, LOC101261632, Solyc05g045780, LOC101252000, Solyc00g500155, LOC101257366, Solyc00g500117, rps19, LOC101259499, LOC101249096, Solyc08g075720, rps18, LOC101268512,
Solyc00g500030, Solyc00g500291, Solyc12g038985, Solyc00g500274, rpl22, Solyc04g016390, yp_009430441.1, Solyc09g050040, rps11, LOC101267373, Solyc02g079820, LOC101261681, Solyc00g500051, Solyc04g010100, LOC101248838, rpl33, Solyc07g045390, LOC101252970, Solyc11g068820, LOC101251545, rpl20, LOC101250551, LOC101262330, Solyc05g012250, Solyc00g500055,
Solyc00g500351, Solyc10g080070, LOC101251903, yp_009430466.1, infA, Solyc02g085650, rpl14, LOC101253247, rps16, LOC101253100, rps15, LOC101257127, LOC101248990, Solyc01g044490, LOC101249357, LOC101261898, LOC101248347, Solyc00g500312, LOC101259205, Solyc08g075410, LOC101259522, LOC101251263, Solyc00g500031, LOC101268238, Solyc03g013610,
Solyc00g500103, Solyc06g071790, Solyc06g008140, LOC101246906, LOC101257990, Solyc00g500134, yp_009430471.1, RES, yp_009430457.1, Solyc11g063440, rpl32, Solyc00g500207, yp_009430442.1, LOC101257624, LOC101250047, LOC101264817, LOC101264655, Solyc04g014390, LOC101261082, LOC101244642, yp_009430469.1, Solyc11g068490
